Urate degradation in Actinomadura rubrisoli

Class: Purine metabolism. Proteins placed by automatic annotation (unreviewed entries).

Sub-pathway: (S)-allantoin from urate
Step 1 of 3: factor independent urate hydroxylase (EC 1.7.3.3). Genes: pucL (E1298_12985, A0A4R5BWB6)
  urate + O2 + H2O = 5-hydroxyisourate + H2O2 [RHEA:21368]
